Mureine biosynthesis in Denitratisoma oestradiolicum DSM 16959

Genome GCF_902813185.1 (Betaproteobacteria); 11 of 11 orthologous groups present.

- MurA, UDP-N-acetylglucosamine enolpyruvyl transferase (COG0766; EC 2.5.1.7): DENOEST_RS03325 (WP_145769990.1, 416 aa)
  phosphoenolpyruvate + UDP-N-acetyl-alpha-D-glucosamine = UDP-N-acetyl-3-O-(1-carboxyvinyl)-alpha-D-glucosamine + phosphate
- MurB, UDP-N-acetylmuramate dehydrogenase (COG0812; 1.3.1.98): DENOEST_RS14600 (WP_145770776.1, 294 aa)
  UDP-N-acetyl-alpha-D-muramate + NADP(+) = UDP-N-acetyl-3-O-(1-carboxyvinyl)-alpha-D-glucosamine + NADPH + H(+)
- MurC, UDP-N-acetylmuramate-alanine ligase (COG0773; EC 6.3.2.8): DENOEST_RS14605 (WP_145770777.1, 464 aa), DENOEST_RS16675 (WP_145769394.1, 447 aa)
  UDP-N-acetyl-alpha-D-muramate + L-alanine + ATP = UDP-N-acetyl-alpha-D-muramoyl-L-alanine + ADP + phosphate + H(+)
- MurD, UDP-N-acetylmuramoylalanine-D-glutamate ligase (COG0771; EC 6.3.2.9): DENOEST_RS14620 (WP_232096516.1, 518 aa)
  UDP-N-acetyl-alpha-D-muramoyl-L-alanine + D-glutamate + ATP = UDP-N-acetyl-alpha-D-muramoyl-L-alanyl-D-glutamate + ADP + phosphate + H(+)
- MurE, UDP-N-acetylmuramyl tripeptide synthase (COG0769; EC 6.3.2.13): DENOEST_RS02835 (WP_145769902.1, 855 aa), DENOEST_RS14635 (WP_145770781.1, 484 aa)
  UDP-N-acetyl-alpha-D-muramoyl-L-alanyl-D-glutamate + meso-2,6-diaminopimelate + ATP = UDP-N-acetyl-alpha-D-muramoyl-L-alanyl-gamma-D-glutamyl-meso-2,6-diaminopimelate + ADP + phosphate + H(+)
- MurF, UDP-N-acetylmuramyl pentapeptide synthase (COG0770; EC 6.3.2.10): DENOEST_RS14630 (WP_145770780.1, 468 aa)
  UDP-N-acetyl-alpha-D-muramoyl-L-alanyl-gamma-D-glutamyl-L-lysine + D-alanyl-D-alanine + ATP = UDP-N-acetyl-alpha-D-muramoyl-L-alanyl-gamma-D-glutamyl-L-lysyl-D-alanyl-D-alanine + ADP + phosphate + H(+)
- Rfe, UDP-N-acetylmuramyl pentapeptide phosphotransferase/UDP-N-acetylglucosamine-1-phosphate transferase (COG0472; EC 2.7.8.13): DENOEST_RS01240 (WP_145770088.1, 325 aa), DENOEST_RS14625 (WP_145770779.1, 389 aa)
  UDP-N-acetyl-alpha-D-muramoyl-L-alanyl-gamma-D-glutamyl-L-lysyl-D-alanyl-D-alanine + di-trans,octa-cis-undecaprenyl phosphate = Mur2Ac(oyl-L-Ala-gamma-D-Glu-L-Lys-D-Ala-D-Ala)-di-trans,octa-cis-undecaprenyl diphosphate + UMP
- MurG, UDP-N-acetylglucosamine:LPS N-acetylglucosamine transferase (COG0707; EC 2.4.1.227): DENOEST_RS14610 (WP_145770778.1, 356 aa)
  Mur2Ac(oyl-L-Ala-gamma-D-Glu-L-Lys-D-Ala-D-Ala)-di-trans,octa-cis-undecaprenyl diphosphate + UDP-N-acetyl-alpha-D-glucosamine = beta-D-GlcNAc-(1->4)-Mur2Ac(oyl-L-Ala-gamma-D-Glu-L-Lys-D-Ala-D-Ala)-di-trans,octa-cis-undecaprenyl diphosphate + UDP + H(+)
- MurI, Glutamate racemase (COG0796; EC 5.1.1.3): DENOEST_RS06955 (WP_145769731.1, 263 aa)
  L-glutamate = D-glutamate
- DdlA, D-alanine-D-alanine ligase (COG1181; EC 6.3.2.4): DENOEST_RS02830 (WP_145769901.1, 729 aa), DENOEST_RS02835 (WP_145769902.1, 855 aa), DENOEST_RS14595 (WP_197970740.1, 298 aa)
  2 D-alanine + ATP = D-alanyl-D-alanine + ADP + phosphate + H(+)
- Alr, Alanine racemase (COG0787; EC 5.1.1.1): DENOEST_RS13830 (WP_145770969.1, 371 aa)
  L-alanine = D-alanine
